Sp_044260_cngh targets
Spinacia oleracea, PlantRegMap

Method: promoter scan with the factor's binding motif, no further support

Genes with the motif in their promoter (705):
Sp_023910_rtzd, Sp_200220_facd, Sp_204541z11799, Sp_144830_fcji, Sp_052890_pnjo, Sp_172270_hifc, Sp_193931z10045, Sp_000890_fppr, Sp_107420_hdnm, Sp_030510_hsxt, Sp_036370_aqei, Sp_148351z5783, Sp_164801z7056, Sp_160390_mugw, Sp_131170_pgya, Sp_078750_ekuo, Sp_044520_awxu, Sp_057620_rwai, Sp_143250_cxxd, Sp_095150_dupf, Sp_170520_mcco, Sp_053451z1939, Sp_118951z4519, Sp_042520_xnnt, Sp_051320_twma,
Sp_082450_sqhf, Sp_168720_jfsm, Sp_021080_eosg, Sp_087520_kric, Sp_053061z1923, Sp_092300_rjuz, Sp_146640_yyms, Sp_004980_ctzo, Sp_066980_wxer, Sp_155640_mdro, Sp_208041z12669, Sp_004001z122, Sp_172041z7689, Sp_124680_kyfp, Sp_116931z4451, Sp_049710_fnkg, Sp_204040_aicp, Sp_200420_azhy, Sp_132860_uacr, Sp_097650_cyaa, Sp_067500_jgex, Sp_173571z7791, Sp_190571z9662, Sp_001570_rfup, Sp_134950_rkdg,
Sp_062990_kkia, Sp_125690_dmoo, Sp_031460_zgry, Sp_211591z17619, Sp_128660_fody, Sp_130270_dmqq, Sp_027010_unit, Sp_111200_ptow, Sp_208591z14572, Sp_208840_zane, Sp_207660_ozea, Sp_120250_eyju, Sp_154100_ofhp, Sp_198750_exao, Sp_039040_kjyp, Sp_002340_mxzq, Sp_095790_zxut, Sp_111021z4155, Sp_117490_wiii, Sp_202870_yocq, Sp_192500_nzmu, Sp_182490_gyet, Sp_038160_umeu, Sp_179460_pkko, Sp_074631z2597,
Sp_168110_ynqc, Sp_003350_jpao, Sp_148720_onjm, Sp_003800_wscm, Sp_052240_mtuy, Sp_143660_dowf, Sp_037820_qoqj, Sp_062680_nugw, Sp_088631z3131, Sp_056160_fjzn, Sp_067750_fypg, Sp_128320_zwgd, Sp_019180_dnff, Sp_064170_aizt, Sp_000110_sjje, Sp_103810_nkou, Sp_054461z1979, Sp_008430_echm, Sp_181330_hpcy, Sp_099450_wrnx, Sp_030870_hojp, Sp_207340_yhrz, Sp_076180_euck, Sp_174110_ahnz, Sp_005351z285,
Sp_097280_sxre, Sp_068190_aoiq, Sp_070551z2454, Sp_147960_icpx, Sp_205840_sysy, Sp_092350_fytf, Sp_208710_icdi, Sp_183121z8574, Sp_113700_suxh, Sp_092611z3308, Sp_110591z4122, Sp_118161z4503, Sp_148520_mrgi, Sp_125571z4753, Sp_011090_soqf, Sp_051740_mpqu, Sp_149361z5863, Sp_053991z1958, Sp_170761z7496, Sp_154960_aicq, Sp_185431z8982, Sp_176270_yjgx, Sp_022420_fhrx, Sp_043161z1639, Sp_166211z7248,
Sp_043521z1651, Sp_048500_gnkg, Sp_183420_sduu, Sp_037180_rmdo, Sp_157541z6395, Sp_130320_qsxy, Sp_014850_kuwq, Sp_208121z12907, Sp_090460_pfyf, Sp_066340_jato, Sp_101090_esaj, Sp_209921z16693, Sp_106991z3873, Sp_027730_rnzu, Sp_072300_ytmm, Sp_204660_sazj, Sp_045910_xhpa, Sp_036060_eiak, Sp_047310_axgx, Sp_153090_pzof, Sp_203230_owse, Sp_202921z11311, Sp_164801z7088, Sp_120180_kwfx, Sp_136170_sfye,
Sp_075640_kgnt, Sp_151790_tfow, Sp_145120_mqrt, Sp_006940_gape, Sp_090340_jwhp, Sp_151721z5974, Sp_072871z2552, Sp_208781z14967, Sp_216820_dcms, Sp_179150_azit, Sp_101771z3687, Sp_145700_fojy, Sp_104100_dxkn, Sp_001460_fxpa, Sp_164781z7017, Sp_187171z9137, Sp_029070_yqfg, Sp_156820_qqms, Sp_054381z1977, Sp_022600_xpwu, Sp_208951z15466, Sp_115050_csnj, Sp_036020_cpij, Sp_208571z14419, Sp_023100_dxyr,
Sp_121970_ayaw, Sp_205670_jqwa, Sp_209101z15782, Sp_114521z4351, Sp_081601z2875, Sp_004830_ztkr, Sp_098620_uwzj, Sp_166400_jcsd, Sp_138700_rzmf, Sp_032260_upcc, Sp_031390_tzxm, Sp_153800_moaq, Sp_084250_uteu, Sp_140600_eqih, Sp_042860_taxt, Sp_137150_ordk, Sp_142460_jrzz, Sp_052381z1898, Sp_122990_eues, Sp_208581z14452, Sp_029051z1080, Sp_117030_wmaw, Sp_036560_euje, Sp_141711z5457, Sp_002881z94,
Sp_179420_engu, Sp_054081z1960, Sp_165740_dmff, Sp_142020_xhkp, Sp_167260_cmpi, Sp_201720_cdry, Sp_087550_arin, Sp_068850_fhqn, Sp_054830_drmc, Sp_209211z15863, Sp_164740_shaj, Sp_175750_esyu, Sp_215780_qcko, Sp_055690_yqyo, Sp_208491z14141, Sp_112270_ntpo, Sp_012481z623, Sp_094090_guao, Sp_041450_uuzu, Sp_064950_ufaw, Sp_158850_ueym, Sp_207681z12217, Sp_115680_xyjw, Sp_200330_jcdk, Sp_006820_cemk,
Sp_014160_pyrf, Sp_017030_qigq, Sp_164760_ioyf, Sp_194300_miud, Sp_075591z2661, Sp_165640_huhp, Sp_160750_fimt, Sp_193031z9947, Sp_093170_gpcm, Sp_074110_ozwj, Sp_095430_doog, Sp_133440_aeew, Sp_115500_xqpu, Sp_085620_usho, Sp_005800_dxse, Sp_164801z7087, Sp_113960_ejjk, Sp_158590_ykrn, Sp_082940_jpko, Sp_030030_whfc, Sp_013000_rhjc, Sp_108470_hhjh, Sp_121750_satz, Sp_097001z3484, Sp_039110_qhjf,
Sp_058200_egwi, Sp_055141z1996, Sp_187420_gdhm, Sp_030660_tjty, Sp_178401z8147, Sp_000650_mghs, Sp_000681z25, Sp_183470_ejrq, Sp_193741z9992, Sp_010940_cwjz, Sp_146410_qhmq, Sp_169010_uppi, Sp_086851z3083, Sp_110431z4114, Sp_207481z12176, Sp_169430_giut, Sp_009160_fttf, Sp_180300_cyek, Sp_096530_pomt, Sp_069691z2425, Sp_190351z9607, Sp_123110_crpj, Sp_145260_zxqt, Sp_204330_xacx, Sp_144700_mjsr,
Sp_042880_ghyg, Sp_056610_yffq, Sp_072090_onnu, Sp_195260_hefh, Sp_130640_raaw, Sp_133180_ccky, Sp_199111z10764, Sp_191770_rogk, Sp_187941z9186, Sp_028320_hmpg, Sp_072800_idme, Sp_007100_edpo, Sp_200450_kfpo, Sp_037651z1441, Sp_076100_chnz, Sp_119450_oaqq, Sp_063110_xnqj, Sp_106840_iftm, Sp_034660_fkkt, Sp_207580_igzd, Sp_141970_wmro, Sp_203531z11595, Sp_126960_awzd, Sp_056530_tenc, Sp_160570_uxgf,
Sp_128670_kjds, Sp_162770_hxeq, Sp_132920_xgfu, Sp_054410_gtfu, Sp_070000_tqta, Sp_176241z8025, Sp_159940_dntd, Sp_006780_fhdx, Sp_051420_tmik, Sp_026550_hrxc, Sp_109841z4085, Sp_007090_woey, Sp_193730_jdhh, Sp_193720_qiif, Sp_022250_zess, Sp_180190_wwyy, Sp_163811z6819, Sp_060910_shki, Sp_127430_hnpx, Sp_177071z8072, Sp_099240_kidr, Sp_011170_qwsr, Sp_098440_zepn, Sp_187171z9138, Sp_063530_jzar,
Sp_148790_wmfe, Sp_039161z1477, Sp_140041z5371, Sp_092750_jhtq, Sp_208181z13032, Sp_117840_nina, Sp_172370_mrwj, Sp_182910_epms, Sp_208331z13659, Sp_093560_judi, Sp_000420_rxsx, Sp_208781z15059, Sp_189721z9470, Sp_160491z6606, Sp_121510_wtea, Sp_174820_kxmh, Sp_008511z482, Sp_001520_mpcs, Sp_086260_dsgf, Sp_086800_wews, Sp_001710_negk, Sp_165340_rkso, Sp_180660_wrjg, Sp_049190_pcya, Sp_118161z4504,
Sp_000540_frdo, Sp_024630_wrwo, Sp_183171z8647, Sp_065100_ujja, Sp_164601z6988, Sp_029790_yocj, Sp_087390_ewqd, Sp_066670_eytc, Sp_164471z6981, Sp_184871z8941, Sp_087010_wpcf, Sp_178720_yexn, Sp_162060_rzcu, Sp_189721z9467, Sp_125760_aumf, Sp_130010_hgyk, Sp_208541z14240, Sp_138350_ysim, Sp_100751z3642, Sp_065940_wrmd, Sp_186141z9019, Sp_114970_osyf, Sp_150311z5915, Sp_046410_dkjz, Sp_047860_jtik,
Sp_152120_rkcg, Sp_106740_wnas, Sp_199210_hxau, Sp_158140_zshu, Sp_176150_kwrt, Sp_092480_kjxr, Sp_109571z4080, Sp_034030_jkzp, Sp_099880_gegk, Sp_170761z7494, Sp_120671z4593, Sp_206711z12083, Sp_208471z14077, Sp_208781z15005, Sp_095750_pgrp, Sp_025090_woph, Sp_116720_qcdm, Sp_172031z7688, Sp_073430_uuws, Sp_208781z15048, Sp_148020_eznx, Sp_113660_ymnm, Sp_037450_efqs, Sp_167130_aikk, Sp_182511z8536,
Sp_209271z16085, Sp_068930_ucyq, Sp_196810_hqrx, Sp_087330_itzy, Sp_087040_qeaj, Sp_165280_fcfw, Sp_112970_woow, Sp_173790_szay, Sp_047740_fhuf, Sp_128160_nrqt, Sp_071221z2478, Sp_107760_mfww, Sp_203990_uedr, Sp_004820_dfma, Sp_091730_wqqc, Sp_046290_rsyt, Sp_007170_wwxe, Sp_068050_micz, Sp_048760_gwuq, Sp_103931z3769, Sp_150400_daok, Sp_050820_suup, Sp_016290_hnar, Sp_199130_jmta, Sp_135890_jdtt,
Sp_009691z508, Sp_115930_cnno, Sp_155800_psps, Sp_208020_nnpz, Sp_044521z1678, Sp_143730_mkgh, Sp_020850_hsaw, Sp_005960_xgfy, Sp_200400_yjea, Sp_122230_wuut, Sp_127881z4869, Sp_051110_ntqu, Sp_007700_hjnd, Sp_181921z8470, Sp_152660_umdn, Sp_150960_hyxf, Sp_209950_djij, Sp_214920_sxec, Sp_207730_ewyk, Sp_007940_xamz, Sp_158540_isam, Sp_171811z7675, Sp_068211z2384, Sp_132981z5068, Sp_029800_dfxc,
Sp_019400_nmdz, Sp_090980_fpms, Sp_012810_shnr, Sp_101580_jzsj, Sp_164570_kjmn, Sp_069421z2422, Sp_053460_hkjh, Sp_121620_ikwf, Sp_034161z1290, Sp_035540_nwzd, Sp_162750_qchk, Sp_167530_sumx, Sp_071901z2510, Sp_009020_herf, Sp_146260_uxnz, Sp_086040_hnzx, Sp_072871z2553, Sp_059390_kjee, Sp_060850_qrce, Sp_145411z5639, Sp_199031z10719, Sp_024950_ekfk, Sp_130880_gkqj, Sp_046980_mwoo, Sp_135570_aqht,
Sp_174400_uesu, Sp_132571z5055, Sp_082280_yzrf, Sp_019600_fzck, Sp_189050_fzxi, Sp_006450_sahh, Sp_034690_pmoi, Sp_121580_rcnp, Sp_079700_rigm, Sp_018110_xsfc, Sp_082820_djto, Sp_179560_rias, Sp_168350_ewuf, Sp_092130_xgsf, Sp_094680_xgto, Sp_061871z2205, Sp_057310_emks, Sp_150140_ycnd, Sp_096660_zcri, Sp_113620_pasq, Sp_156990_fuqn, Sp_015920_sapz, Sp_077320_ynpx, Sp_105250_jham, Sp_012950_qkpc,
Sp_040350_wdny, Sp_035180_cfxx, Sp_210271z16873, Sp_013260_kgki, Sp_086680_yord, Sp_143130_fnmq, Sp_074590_zesr, Sp_189421z9413, Sp_146070_psaz, Sp_214861z18454, Sp_094240_ohfe, Sp_192720_qtfp, Sp_073730_xcoe, Sp_008970_jxqt, Sp_108191z4008, Sp_105171z3812, Sp_184390_aiqu, Sp_027230_xpxw, Sp_206330_smde, Sp_097720_eozk, Sp_035660_tjqo, Sp_132790_ckrd, Sp_021491z879, Sp_097490_kspo, Sp_107261z3940,
Sp_047360_tkhp, Sp_198230_yrna, Sp_186980_fqwp, Sp_052511z1904, Sp_189360_wzkj, Sp_172830_pxsr, Sp_025760_tqtq, Sp_042170_fcwk, Sp_164060_uses, Sp_056630_gguz, Sp_086430_tqje, Sp_058310_drrk, Sp_206771z12112, Sp_045590_qdat, Sp_112070_octw, Sp_183960_dpau, Sp_120401z4580, Sp_025540_jfmu, Sp_073100_mtog, Sp_073790_oxms, Sp_113941z4327, Sp_122371z4647, Sp_208781z15070, Sp_197970_duek, Sp_122930_yiyh,
Sp_087360_wgrz, Sp_187221z9144, Sp_187241z9146, Sp_049820_moiy, Sp_208351z13732, Sp_129020_adxf, Sp_066310_ioir, Sp_136490_axur, Sp_153790_djas, Sp_052010_xfcd, Sp_131281z5004, Sp_187790_tjdp, Sp_175140_rafr, Sp_109640_surt, Sp_062080_phky, Sp_140360_siqu, Sp_015270_ingn, Sp_007880_ipex, Sp_139971z5362, Sp_092810_xzom, Sp_106580_dzhx, Sp_021491z880, Sp_133420_pzmy, Sp_037360_khsw, Sp_210560_xodr,
Sp_200661z11022, Sp_208191z13119, Sp_122940_qtgs, Sp_008840_kejm, Sp_049321z1802, Sp_102710_wpki, Sp_176751z8056, Sp_145251z5631, Sp_022340_uwrj, Sp_130760_cnar, Sp_179681z8234, Sp_168360_adzm, Sp_009080_oeqa, Sp_075810_zwaf, Sp_131420_idjp, Sp_098190_qeft, Sp_129420_mqcj, Sp_010930_tntw, Sp_088410_tuyt, Sp_057090_soxs, Sp_163811z6820, Sp_109320_qydu, Sp_043711z1661, Sp_095821z3427, Sp_180911z8396,
Sp_197700_ghsd, Sp_013750_fmcn, Sp_056620_kdnk, Sp_049700_rysj, Sp_174021z7848, Sp_075650_ojdr, Sp_070070_xooc, Sp_174960_qoze, Sp_065340_qpyu, Sp_099670_emqw, Sp_116410_qfyx, Sp_150490_ikti, Sp_082030_kwei, Sp_184740_ksfi, Sp_179931z8253, Sp_075310_opmu, Sp_108021z4001, Sp_136200_jmno, Sp_208801z15137, Sp_111700_hsfx, Sp_200470_grdy, Sp_038121z1450, Sp_207130_oeek, Sp_188380_osmf, Sp_044891z1685,
Sp_034520_zssd, Sp_136310_kxkq, Sp_066380_dtgp, Sp_151930_cxhe, Sp_198350_oyim, Sp_197351z10455, Sp_191420_fhdo, Sp_051491z1875, Sp_211691z17658, Sp_161460_yazc, Sp_118210_htgx, Sp_134020_kazd, Sp_058860_uzhz, Sp_094580_jqqu, Sp_164600_ryjc, Sp_093860_smfz, Sp_036630_asdp, Sp_035671z1376, Sp_207481z12175, Sp_133210_oeyz, Sp_052551z1909, Sp_062100_jgme, Sp_001240_guga, Sp_050050_khwe, Sp_021760_hkng,
Sp_165160_xjwe, Sp_139910_phrk, Sp_060220_wmeo, Sp_000521z20, Sp_213211z18107, Sp_134050_cxax, Sp_113990_pmda, Sp_111021z4156, Sp_209331z16150, Sp_056500_amqm, Sp_136190_nrfy, Sp_197411z10496, Sp_010581z550, Sp_183090_gfmu, Sp_189721z9466, Sp_164291z6906, Sp_033480_muuw, Sp_013190_amcq, Sp_202450_gtkk, Sp_115970_uars, Sp_139811z5343, Sp_159360_mrif, Sp_198360_rqqd, Sp_094670_dxcq, Sp_029690_xhqm,
Sp_152800_ucqn, Sp_019790_kjgj, Sp_216551z18609, Sp_209941z16701, Sp_131991z5034, Sp_207341z12152, Sp_122770_mfco, Sp_122960_mqcz, Sp_142860_utgg, Sp_005341z239, Sp_174021z7847, Sp_192260_pwfw, Sp_023060_kwxi, Sp_088420_mxka, Sp_172251z7702, Sp_000241z9, Sp_046820_oeoa, Sp_016800_ixyk, Sp_195580_iojf, Sp_163900_zkoj, Sp_054740_yiys, Sp_076101z2672, Sp_129270_mtax, Sp_191870_skch, Sp_138171z5275,
Sp_141490_fukt, Sp_138240_tzkx, Sp_157520_qicq, Sp_018091z787, Sp_135500_rokk
